cyanidin 3,7-diglucoside polyacylation biosynthesis

Organism: Trifolium pratense
Source: RedcloverCyc enzyme list, placed on PMN pathways by enzyme name (computationally predicted pathway/genome database)

Reactions in order:
1. cyanidin 3,7-di-O-β-D-glucoside + 1-O-4-hydroxybenzoyl-β-D-glucose => cyanidin 3-O-glucoside-7-O-(6-O-(p-hydroxybenzoyl)-glucoside) + D-glucopyranose (EC 2.3.1.-; RXN-15372)
   enzyme: cyanidin 3,7-diglucoside acyltransferase, encoded by TP57577_TGAC_V2_GENE11894, TP57577_TGAC_V2_GENE11833
2. cyanidin 3-O-glucoside-7-O-(6-O-(p-hydroxybenzoyl)-glucoside) + 1-O-4-hydroxybenzoyl-β-D-glucose => cyanidin 3-O-glucoside-7-O-(6-O-(4-O-(glucosyl)-oxybenzoyl)-glucoside) + 4-hydroxybenzoate + H+ (EC 2.4.1.-; RXN-15373)
   no enzyme is linked to this step in the database
3. cyanidin 3-O-glucoside-7-O-(6-O-(4-O-(glucosyl)-oxybenzoyl)-glucoside) + 1-O-4-hydroxybenzoyl-β-D-glucose => cyanidin 3-O-glucoside-7-O-(6-O-(4-O-(6-O-(p-hydroxybenzoyl)-glucosyl)-oxybenzoyl)-glucoside) + D-glucopyranose (EC 2.3.1.-; RXN-15374)
   enzyme: cyanidin 3-O-glucoside-7-O-(6-O-(4-O-(glucosyl)-oxybenzoyl)-glucoside) acyltransferase, encoded by TP57577_TGAC_V2_GENE11894, TP57577_TGAC_V2_GENE11833

Genes (2): TP57577_TGAC_V2_GENE11894, TP57577_TGAC_V2_GENE11833

Identifier: PWY-7464
Pathway class: Anthocyanin Biosynthesis
Linked pathways: cyanidin 3,7-di-O-β-D-glucoside -> cyanidin diglucoside biosynthesis (acyl-glucose dependent)
Expected taxonomic range: Magnoliopsida
Expected taxonomic range: Magnoliopsida
References: PMID 19554240, 7763601, 20971893, 22673029, 24179131

Summary (from the reference record of this pathway):
The occurrence of 7-polyacylated anthocyanins as the main pigments inducing blue color(s) in flowers has been reported from various plant families [PMID 19554240]. Many of them are delphinidin derivatives which have been found in the Campanulaceae family, for instance violdelphin (see violdelphin biosynthesis) [PMID 7763601]. The formation of this pigment, i.e. violdelphin is different from the anthocyanin 3,5-glucoside derivatives, for instance found in the Gentianaceae family (see gentiodelphin biosynthesis) where gentiodelphin fulfills the same function as violdelphin in conferring blue flower colors to this species. The formation of 7-polyacylated cyanidins (this pathway) has its beginning with cyanidin 3,7-di-O-β-D-glucoside which has been formed as a crucial compound before [PMID 20971893, 22673029] (see cyanidin diglucoside biosynthesis (acyl-glucose dependent)). The progression of the cyanidin 3,7-diglucoside polyacylation biosynthesis has been elucidated by enzymes isolated from sepals of Delphinium grandiflorum assayed with cyanidin 3,7-diglucoside derivative intermediates deduced from the delphinidin 3-rutinoside 7-diglucosides of the violdelphin biosynthesis. The noteworthiness of this pathway is the utilization of one acyl-glucose donor, i.e. 1-O-4-hydroxybenzoyl-β-D-glucose by both glucosyltransferases and acetyltransferases which further furnish the cyanidin 7-O-side chain. The donor provides both glucosyl- and p-hydroxybenzoyl groups and in doing so serves as a zwitter donor in the cyanidin 3,7-diglucoside polyacylation biosynthesis [PMID 24179131]. The two acylation steps in the pathway, i.e. the conversion of cyanidin 3,7-di-O-β-D-glucoside to cyanidin 3-O-glucoside-7-O-(6-O-(p-hydroxybenzoyl)-glucoside) and cyanidin 3-O-glucoside-7-O-(6-O-(4-O-(glucosyl)-oxybenzoyl)-glucoside) to cyanidin 3-O-glucoside-7-O-(6-O-(4-O-(6-O-(p-hydroxybenzoyl)-glucosyl)-oxybenzoyl)-glucoside) have been demonstrated in crude extracts from sepals of Delphinium grandiflorum. Although the cDNA (SCPL2) for the acyl-glucose dependent anthocyanin glucoside(s) acyltransferase was obtained the expression in an recombinant organism failed but its molecular function could be confirmed in vivo in white Delphinium varieties where the gene was absent [PMID 24179131]. Two cDNA's encoding for the acyl-glucose dependent anthocyanin 7-O-(6-O-(p-hydroxybenzoyl)-glucoside) glucosyltransferase catalyzing the conversion of cyanidin 3-O-glucoside-7-O-(6-O-(p-hydroxybenzoyl)-glucoside) to cyanidin 3-O-glucoside-7-O-(6-O-(4-O-(glucosyl)-oxybenzoyl)-glucoside) were also isolated, expressed in E. coli and biochemically identified. Both, glucosyltransferase and acyltransferase were localized to the vacuole which coincides with the localization of violdelphin [PMID 24179131] and the occurrence of other enzymes of the pathway [PMID 20971893, 22673029].
